Pathway: Ribosome biogenesis in eukaryotes - Corynebacterium gottingense
KEGG pathway cgoi03008
Organism: Corynebacterium gottingense (Prokaryotes > Bacteria > Actinomycetota > Corynebacterium)
The steps and any description are KEGG's general ones. This genome's genes are matched to them by orthology.
Only part of this genome's gene assignments is listed here.
Class: Genetic Information Processing > Translation

[Genes]
  rnc (CGOTT_07530): Ribonuclease 3 [K03685; EC 3.1.26.3]
  orn (CGOTT_09380): oligoribonuclease [K13288; EC 3.1.-.-]
